A KEGG organism pathway
Organism: Nitrospina watsonii (Prokaryotes > Bacteria > Nitrospinota > Nitrospina)
Genes are placed on KEGG's reference pathway by orthology. The organism may not use every step.

Interactions and regulation (reference wiring, genes placed by orthology)
Key: -> activation, -| inhibition, => induced expression, =| repressed expression, --- binding, -+- dissociation, ..> indirect effect, -/- lost interaction, ... state change.
lpxA -> KDO2-lipid A

Genes
htrA (NSPWAT_1090): putative periplasmic serine endoprotease DegP-like [K04771; EC 3.4.21.107]
NSPWAT_1192: Putative periplasmic serine endoprotease [K04771; EC 3.4.21.107]
acrB (NSPWAT_0714): multidrug efflux pump RND permease AcrB [K18138]
lpxA (NSPWAT_0328): UDP-N-acetylglucosamine acyltransferase [K00677; EC 2.3.1.129]

The pathway described above: Cationic antimicrobial peptide (CAMP) resistance - Nitrospina watsonii
KEGG pathway nwt01503
Class: Human Diseases > Drug resistance: antimicrobial
